MapMan bin: Cell cycle organisation > cytokinesis > cell-plate formation > cell-plate-SNARE assembly protein (SEC11/KEULE)
Species: Anthoceros agrestis
Database: MapMan bin assignment (PLAZA 5.0)
Identifier: 13.4.2.4
Parent bin: Cell cycle organisation > cytokinesis > cell-plate formation

Genes assigned to this bin (1):
- AagrBONN_evm.TU.Sc2ySwM_228.3246
